Organism: Dictyostelium discoideum

Inferred computationally, by protein orthology, from the curated human pathway; names of forms and residue numbers follow that pathway's proteins.

Steps, following the curated links (steps without a link are placed after those that make their inputs):

1. PI3P is dephosphorylated to PI by MTM proteins at the early endosome membrane
Reaction: PI3P [early endosome membrane] + H2O [cytosol] => PI [early endosome membrane] + Pi [cytosol]
Catalysed by: MTM(3) [cytosol], phosphatidylinositol-3-phosphate phosphatase activity (EC 3.1.3.64)
Where:
  PI3P = 1-phosphatidyl-1D-myo-inositol 3-phosphate(3-)
  PI = 1-phosphatidyl-1D-myo-inositol(1-)
  MTM(3) = any of Homologues of MTM1, MTMR2 (DDB_G0293258), Homologues of MTMR4
  Homologues of MTM1 = any of MTM1 (DDB_G0288731), MTM1 (DDB_G0293258), MTM1 (DDB_G0290005), MTM1 (DDB_G0284481), MTM1 (DDB_G0281845), MTM1 (DDB_G0278311), MTM1 (DDB_G0271610), MTM1 (DDB_G0269448), MTM1 (pats1), MTM1 (DDB_G0269272)
  Homologues of MTMR4 = any of MTMR4 (DDB_G0288731), MTMR4 (DDB_G0293258), MTMR4 (DDB_G0290005), MTMR4 (DDB_G0284481), MTMR4 (DDB_G0281845), MTMR4 (DDB_G0278311), MTMR4 (DDB_G0271610), MTMR4 (DDB_G0269448), MTMR4 (pats1), MTMR4 (DDB_G0269272)
Evidence (PubMed): 18524850, 16787938, 11733541, 17651088, 11302699
Next: step 2

2. PI is phosphorylated to PI3P by PIK3C2A/3 at the early endosome membrane
Reaction: PI [early endosome membrane] + ATP [cytosol] => PI3P [early endosome membrane] + ADP [cytosol]
Catalysed by: PIK3C2A/3 [cytosol], 1-phosphatidylinositol-3-kinase activity (EC 2.7.1.137)
Where:
  PIK3C2A/3 = any of PIK3C3:Mn2+:PIK3R4:Mn2+, PIK3C2A:Ca2+/Mg2+
  PIK3C3:Mn2+:PIK3R4:Mn2+ = complex of PIK3R4:Mn2+, PIK3C3:Mn2+
  PIK3R4:Mn2+ = complex of PIK3R4 (vps15), Mn2+
  PIK3C3:Mn2+ = complex of pikE, Mn2+
  PIK3C2A:Ca2+/Mg2+ = complex of Ca2+/Mg2+, Homologues of PIK3C2A
  Ca2+/Mg2+ = any of Ca2+, Mg2+
  Homologues of PIK3C2A = any of pikA(2-1686), pikB(2-1686), pikC(2-1686), pikH(2-1686), pikG(2-1686), pikF(2-1686)
Evidence (PubMed): 8999962, 10805725, 7628435, 17651088, 10766823
Next: step 1, step 4

3. MTMR12 binds MTM1
Reaction: Homologues of MTM1 + Homologues of MTMR12 => MTM1:MTMR12
Compartment: cytosol
Catalysed by: Homologues of MTMR12, phosphatase activator activity (active unit: Homologues of MTMR12)
Where:
  Homologues of MTMR12 = any of MTMR12 (DDB_G0288731), MTMR12 (DDB_G0293258), MTMR12 (DDB_G0290005), MTMR12 (DDB_G0284481), MTMR12 (DDB_G0281845), MTMR12 (DDB_G0278311), MTMR12 (DDB_G0271610), MTMR12 (DDB_G0269448), MTMR12 (pats1), MTMR12 (DDB_G0269272)
  MTM1:MTMR12 = complex of Homologues of MTM1, Homologues of MTMR12
Evidence (PubMed): 1655747, 23818870, 12847286
Next: step 4

4. PI3P is dephosphorylated to PI by MTM1:MTMR12
Reaction: PI3P [early endosome membrane] + H2O [cytosol] => PI [early endosome membrane] + Pi [cytosol]
Catalysed by: MTM1:MTMR12 [cytosol], phosphatidylinositol-3-phosphate phosphatase activity (active unit: Homologues of MTM1) (EC 3.1.3.64)
Evidence (PubMed): 1655747, 23818870, 12847286

5. PI(3,5)P2 is dephosphorylated to PI5P by MTM proteins at the early endosome membrane
Reaction: H2O [cytosol] + PI(3,5)P2 [early endosome membrane] => PI5P [early endosome membrane] + Pi [cytosol]
Catalysed by: MTM(3) [cytosol], phosphatidylinositol-3,5-bisphosphate 3-phosphatase activity (EC 3.1.3.95)
Where:
  PI(3,5)P2 = 1-phosphatidyl-1D-myo-inositol 3,5-bisphosphate(5-)
  PI5P = 1-phosphatidyl-1D-myo-inositol 5-phosphate(3-)
Evidence (PubMed): 18524850, 16787938, 17651088

6. PI4P is phosphorylated to PI(3,4)P2 by PIK3C2A at the early endosome membrane
Reaction: ATP [cytosol] + PI4P [early endosome membrane] => PI(3,4)P2 [early endosome membrane] + ADP [cytosol]
Catalysed by: PIK3C2A:Ca2+/Mg2+ [cytosol], 1-phosphatidylinositol-4-phosphate 3-kinase activity (EC 2.7.1.154)
Where:
  PI4P = 1-phosphatidyl-1D-myo-inositol 4-phosphate
  PI(3,4)P2 = 1-phosphatidyl-1D-myo-inositol 3,4-bisphosphate
Evidence (PubMed): 10805725, 21081650

7. PI(4,5)P2, PI(3,4)P2 and PI(3,4,5)P3 are dephosphorylated to PI5P, PI3P and PI(3,4)P by INPP5F at the endosome membrane
Reaction: H2O [cytosol] + PI(4,5)P2, PI(3,4)P2, PI(3,4,5)P3 [early endosome membrane] => PI5P, PI3P, PI(3,5)P2 [early endosome membrane] + Pi [cytosol]
Catalysed by: Homologues of INPP5F [early endosome membrane], phosphatidylinositol phosphate 4-phosphatase activity
Where:
  PI(4,5)P2, PI(3,4)P2, PI(3,4,5)P3 = any of PI(4,5)P2, PI(3,4)P2, PIP3
  PI(4,5)P2 = 1-phosphatidyl-1D-myo-inositol 4,5-bisphosphate(5-)
  PIP3 = 1-phosphatidyl-1D-myo-inositol 3,4,5-trisphosphate(7-)
  PI5P, PI3P, PI(3,5)P2 = any of PI5P, PI3P, PI(3,5)P2
  Homologues of INPP5F = any of INPP5F (DDB_G0290653), sac1(1-1132), INPP5F (DDB_G0274537)
Evidence (PubMed): 25869668, 19875726, 25869669
Follows, from another pathway: PTEN dephosphorylates PIP3; PI4P is phosphorylated to PI(4,5)P2 by PIP5K1A-C at the plasma membrane; PI5P is phosphorylated to PI(4,5)P2 by PIP4K2 dimers at the plasma membrane

8. MTMR12 binds MTMR2
Reaction: MTMR2 (DDB_G0293258) + Homologues of MTMR12 => MTMR2:MTMR12
Compartment: cytosol
Where:
  MTMR2:MTMR12 = complex of MTMR2 (DDB_G0293258), Homologues of MTMR12
Evidence (PubMed): 12847286

Members (21): DDB_G0269272, DDB_G0269448, DDB_G0271610, DDB_G0274537, DDB_G0278311, DDB_G0281845, DDB_G0284481, DDB_G0288731, DDB_G0290005, DDB_G0290653, DDB_G0293258, pats1, pikA, pikB, pikC, pikE, pikF, pikG, pikH, sac1, vps15

These steps make up the pathway: Synthesis of PIPs at the early endosome membrane
Reactome R-DDI-1660516; GO: phosphatidylinositol biosynthetic process (GO:0006661)

Parent pathway: PI Metabolism

Evidence (PubMed): 18524850, 10805725, 17556371, 11733541, 17651088, 18950639